Tyrosine metabolism in [Clostridium] bolteae (metagenomic species pangenome msp_0009)
Subsystem of Gut microbiome atlas model msp_0009, a genome-scale metabolic model of [Clostridium] bolteae (metagenomic species pangenome msp_0009). It holds 15 reactions.
The model file names no subsystems; reactions are grouped by the subsystem or pathway that their identifiers have in BiGG, VMH, KEGG or MetaCyc, so a group may be only a fragment of its pathway.

1. 3-Fumarylpyruvate acylhydrolase, EC 3.7.1.5
   H2O + 3-Fumarylpyruvate -> Pyruvate + H+ + Fumarate  (cytosol)

2. rxn01203, EC 4.1.2.-
   2,4-Dihydroxyhept-2-enedioate -> Pyruvate + 4-Oxobutanoate  (cytosol)

3. Tyramine:oxygen oxidoreductase(deaminating)(flavin-containing), EC 1.4.3.4, 1.4.3.6, 1.4.99.4, 1.4.3.21
   H2O + O2 + Tyramine -> NH3 + H2O2 + 4-Hydroxyphenylacetaldehyde  (cytosol)

4. 4-Hydroxyphenylethanol:NAD+ oxidoreductase, EC 1.1.1.90
   NADH + H+ + 4-Hydroxyphenylacetaldehyde -> NAD + Tyrosol  (cytosol)

5. 4-[(1R)-2-Amino-1-hydroxyethyl]-1,2-benzenediol:oxygen, EC 1.4.3.4
   H2O + O2 + Arterenol -> NH3 + H2O2 + 3,4-Dihydroxymandelaldehyde  (cytosol)

6. 3,4-Dihydroxyphenylethyleneglycol:NAD+ oxidoreductase, EC 1.1.1.1
   NADH + H+ + 3,4-Dihydroxymandelaldehyde -> NAD + 3,4-Dihydroxyphenylethyleneglycol  (cytosol)

7. Gentisate:oxygen 1,2-oxidoreductase (decyclizing), EC 1.13.11.4
   O2 + Gentisate -> H+ + Maleylpyruvate  (cytosol)

8. 4-hydroxyphenylacetate,NADH:oxygen oxidoreductase (3-hydroxylating), EC 1.14.13.3
   NADH + O2 + H+ + 4-Hydroxyphenylacetate -> H2O + NAD + Homoprotocatechuate  (cytosol)

9. 4-Hydroxyphenylacetate:CoA ligase (AMP-forming), EC 6.2.1.30, 6.2.1.-
   ATP + CoA + H+ + 4-Hydroxyphenylacetate -> PPi + AMP + 4-Hydroxyphenylacetyl-CoA  (cytosol)

10. 4-[(1R)-1-Hydroxy-2-(methylamino)ethyl]-1,2-benzenediol:oxygen, EC 1.4.3.4
   H2O + O2 + L-Adrenaline -> H2O2 + Methanamine + 3,4-Dihydroxymandelaldehyde  (cytosol)

11. 3-Hydroxyphenylacetate,NADH:oxygen oxidoreductase (3-hydroxylating), EC 1.14.13.3
   NADH + O2 + H+ + 3-Hydroxyphenylacetate -> H2O + NAD + Homoprotocatechuate  (cytosol)

12. 4-(2-Aminoethyl)-1,2-benzenediol:oxygen, EC 1.4.3.4, 1.4.3.6, 1.4.99.4, 1.4.3.21
   H2O + O2 + Dopamine -> NH3 + H2O2 + Protocatechuatealdehyde  (cytosol)

13. 3-Methoxytyramine:oxygen oxidoreductase (deaminating), EC 1.4.3.4
   H2O + O2 + 3-Methoxytyramine -> NH3 + H2O2 + 3-Methoxy-4-hydroxyphenylacetaldehyde  (cytosol)

14. L-Normetanephrine:oxygen oxidoreductase (deaminating), EC 1.4.3.4
   H2O + O2 + L-Normetanephrine -> NH3 + H2O2 + 3-Methoxy-4-hydroxyphenylglycolaldehyde  (cytosol)

15. L-Metanephrine:oxygen oxidoreductase (deaminating), EC 1.4.3.4
   H2O + O2 + L-Metanephrine -> H2O2 + Methanamine + 3-Methoxy-4-hydroxyphenylglycolaldehyde  (cytosol)